# Thhalv10000426m.g targets

Organism: Eutrema salsugineum
Source: PlantRegMap
Method: promoter scan with the factor's binding motif, no further support

Genes with the motif in their promoter (337):
Thhalv10000090m.g, Thhalv10000173m.g, Thhalv10000367m.g, Thhalv10000515m.g, Thhalv10000919m.g, Thhalv10001000m.g, Thhalv10001037m.g, Thhalv10001065m.g, Thhalv10001183m.g, Thhalv10001235m.g, Thhalv10001371m.g, Thhalv10001530m.g, Thhalv10001543m.g, Thhalv10001609m.g, Thhalv10001685m.g, Thhalv10001696m.g, Thhalv10001701m.g, Thhalv10001767m.g, Thhalv10001810m.g, Thhalv10001940m.g, Thhalv10002098m.g, Thhalv10002249m.g, Thhalv10002319m.g, Thhalv10002371m.g, Thhalv10002377m.g,
Thhalv10002383m.g, Thhalv10002510m.g, Thhalv10002605m.g, Thhalv10002718m.g, Thhalv10002778m.g, Thhalv10002974m.g, Thhalv10003055m.g, Thhalv10003075m.g, Thhalv10003098m.g, Thhalv10003117m.g, Thhalv10003170m.g, Thhalv10003194m.g, Thhalv10003211m.g, Thhalv10003240m.g, Thhalv10003261m.g, Thhalv10003270m.g, Thhalv10003290m.g, Thhalv10003336m.g, Thhalv10003351m.g, Thhalv10003590m.g, Thhalv10003752m.g, Thhalv10003946m.g, Thhalv10004036m.g, Thhalv10004067m.g, Thhalv10004094m.g,
Thhalv10004376m.g, Thhalv10004399m.g, Thhalv10004493m.g, Thhalv10004500m.g, Thhalv10004693m.g, Thhalv10004810m.g, Thhalv10004817m.g, Thhalv10004828m.g, Thhalv10004882m.g, Thhalv10004995m.g, Thhalv10005017m.g, Thhalv10005071m.g, Thhalv10005105m.g, Thhalv10005144m.g, Thhalv10005254m.g, Thhalv10005330m.g, Thhalv10005445m.g, Thhalv10005486m.g, Thhalv10005504m.g, Thhalv10005581m.g, Thhalv10005625m.g, Thhalv10005661m.g, Thhalv10005678m.g, Thhalv10005763m.g, Thhalv10005831m.g,
Thhalv10005914m.g, Thhalv10005920m.g, Thhalv10006039m.g, Thhalv10006085m.g, Thhalv10006098m.g, Thhalv10006125m.g, Thhalv10006216m.g, Thhalv10006239m.g, Thhalv10006266m.g, Thhalv10006426m.g, Thhalv10007091m.g, Thhalv10007131m.g, Thhalv10007176m.g, Thhalv10007269m.g, Thhalv10007489m.g, Thhalv10007501m.g, Thhalv10007502m.g, Thhalv10007527m.g, Thhalv10007678m.g, Thhalv10007717m.g, Thhalv10007975m.g, Thhalv10007988m.g, Thhalv10008004m.g, Thhalv10008025m.g, Thhalv10008077m.g,
Thhalv10008116m.g, Thhalv10008117m.g, Thhalv10008145m.g, Thhalv10008257m.g, Thhalv10008317m.g, Thhalv10008387m.g, Thhalv10008707m.g, Thhalv10008757m.g, Thhalv10008830m.g, Thhalv10008868m.g, Thhalv10009023m.g, Thhalv10009065m.g, Thhalv10009070m.g, Thhalv10009143m.g, Thhalv10009200m.g, Thhalv10009238m.g, Thhalv10009263m.g, Thhalv10009552m.g, Thhalv10009598m.g, Thhalv10009616m.g, Thhalv10009669m.g, Thhalv10009687m.g, Thhalv10009735m.g, Thhalv10009745m.g, Thhalv10009776m.g,
Thhalv10009802m.g, Thhalv10009838m.g, Thhalv10009896m.g, Thhalv10010089m.g, Thhalv10010217m.g, Thhalv10010221m.g, Thhalv10010262m.g, Thhalv10010391m.g, Thhalv10010423m.g, Thhalv10010440m.g, Thhalv10010581m.g, Thhalv10010675m.g, Thhalv10010715m.g, Thhalv10010838m.g, Thhalv10011037m.g, Thhalv10011136m.g, Thhalv10011236m.g, Thhalv10011252m.g, Thhalv10011438m.g, Thhalv10011466m.g, Thhalv10011486m.g, Thhalv10011508m.g, Thhalv10011556m.g, Thhalv10011563m.g, Thhalv10011815m.g,
Thhalv10011839m.g, Thhalv10012168m.g, Thhalv10012211m.g, Thhalv10012264m.g, Thhalv10012284m.g, Thhalv10012338m.g, Thhalv10012391m.g, Thhalv10012485m.g, Thhalv10012648m.g, Thhalv10012679m.g, Thhalv10012791m.g, Thhalv10012809m.g, Thhalv10013006m.g, Thhalv10013021m.g, Thhalv10013126m.g, Thhalv10013341m.g, Thhalv10013371m.g, Thhalv10013445m.g, Thhalv10013495m.g, Thhalv10013609m.g, Thhalv10013614m.g, Thhalv10013622m.g, Thhalv10013754m.g, Thhalv10013861m.g, Thhalv10014071m.g,
Thhalv10014092m.g, Thhalv10014144m.g, Thhalv10014167m.g, Thhalv10014252m.g, Thhalv10014365m.g, Thhalv10014442m.g, Thhalv10014500m.g, Thhalv10014539m.g, Thhalv10014686m.g, Thhalv10014702m.g, Thhalv10014782m.g, Thhalv10014820m.g, Thhalv10014916m.g, Thhalv10014935m.g, Thhalv10014988m.g, Thhalv10015011m.g, Thhalv10015025m.g, Thhalv10015067m.g, Thhalv10015100m.g, Thhalv10015155m.g, Thhalv10015364m.g, Thhalv10015461m.g, Thhalv10015473m.g, Thhalv10015506m.g, Thhalv10015786m.g,
Thhalv10015929m.g, Thhalv10015941m.g, Thhalv10016143m.g, Thhalv10016159m.g, Thhalv10016197m.g, Thhalv10016226m.g, Thhalv10016291m.g, Thhalv10016607m.g, Thhalv10016631m.g, Thhalv10016687m.g, Thhalv10016717m.g, Thhalv10016894m.g, Thhalv10016987m.g, Thhalv10017061m.g, Thhalv10017203m.g, Thhalv10017485m.g, Thhalv10017628m.g, Thhalv10017701m.g, Thhalv10017837m.g, Thhalv10017840m.g, Thhalv10017841m.g, Thhalv10017930m.g, Thhalv10018151m.g, Thhalv10018196m.g, Thhalv10018207m.g,
Thhalv10018219m.g, Thhalv10018334m.g, Thhalv10018353m.g, Thhalv10018399m.g, Thhalv10018454m.g, Thhalv10018491m.g, Thhalv10018543m.g, Thhalv10018683m.g, Thhalv10018705m.g, Thhalv10018712m.g, Thhalv10018870m.g, Thhalv10019160m.g, Thhalv10019240m.g, Thhalv10019391m.g, Thhalv10019490m.g, Thhalv10019521m.g, Thhalv10019526m.g, Thhalv10019605m.g, Thhalv10019638m.g, Thhalv10019930m.g, Thhalv10020015m.g, Thhalv10020201m.g, Thhalv10020606m.g, Thhalv10020667m.g, Thhalv10020718m.g,
Thhalv10021013m.g, Thhalv10021078m.g, Thhalv10021187m.g, Thhalv10021328m.g, Thhalv10021368m.g, Thhalv10021399m.g, Thhalv10021519m.g, Thhalv10021553m.g, Thhalv10021755m.g, Thhalv10021768m.g, Thhalv10021828m.g, Thhalv10021839m.g, Thhalv10022051m.g, Thhalv10022069m.g, Thhalv10022079m.g, Thhalv10022084m.g, Thhalv10022385m.g, Thhalv10022565m.g, Thhalv10022585m.g, Thhalv10022605m.g, Thhalv10022656m.g, Thhalv10022716m.g, Thhalv10022764m.g, Thhalv10022862m.g, Thhalv10022881m.g,
Thhalv10022903m.g, Thhalv10022948m.g, Thhalv10022949m.g, Thhalv10023236m.g, Thhalv10023845m.g, Thhalv10023885m.g, Thhalv10024033m.g, Thhalv10024079m.g, Thhalv10024093m.g, Thhalv10024112m.g, Thhalv10024235m.g, Thhalv10024348m.g, Thhalv10024420m.g, Thhalv10024474m.g, Thhalv10024553m.g, Thhalv10024617m.g, Thhalv10024621m.g, Thhalv10024938m.g, Thhalv10025157m.g, Thhalv10025521m.g, Thhalv10025575m.g, Thhalv10025713m.g, Thhalv10025732m.g, Thhalv10025756m.g, Thhalv10025784m.g,
Thhalv10025814m.g, Thhalv10026097m.g, Thhalv10026128m.g, Thhalv10026151m.g, Thhalv10026211m.g, Thhalv10026245m.g, Thhalv10026278m.g, Thhalv10026690m.g, Thhalv10026719m.g, Thhalv10026844m.g, Thhalv10026874m.g, Thhalv10026930m.g, Thhalv10026989m.g, Thhalv10027019m.g, Thhalv10027187m.g, Thhalv10027298m.g, Thhalv10027342m.g, Thhalv10027427m.g, Thhalv10027488m.g, Thhalv10027665m.g, Thhalv10027670m.g, Thhalv10027774m.g, Thhalv10027846m.g, Thhalv10027864m.g, Thhalv10028031m.g,
Thhalv10028649m.g, Thhalv10028668m.g, Thhalv10028808m.g, Thhalv10028915m.g, Thhalv10028939m.g, Thhalv10029004m.g, Thhalv10029012m.g, Thhalv10029209m.g, Thhalv10029278m.g, Thhalv10029300m.g, Thhalv10029375m.g, Thhalv10029490m.g
